# Glyoxylate and dicarboxylate metabolism - Pseudonocardia dioxanivorans
KEGG pathway pdx00630
Organism: Pseudonocardia dioxanivorans (Prokaryotes > Bacteria > Actinomycetota > Pseudonocardia)
Genes are placed on KEGG's reference pathway by orthology. The organism may not use every step.
Class: Metabolism > Carbohydrate metabolism

## Propanoyl-CoA metabolism, propanoyl-CoA => succinyl-CoA (module M00741, complete in this genome)
(1) Propanoyl-CoA => (S)-Methylmalonyl-CoA. ATP + Propanoyl-CoA + HCO3- <=> ADP + Orthophosphate + (S)-Methylmalonyl-CoA (R01859, EC 6.4.1.3). Catalysed by acetyl-CoA/propionyl-CoA/long-chain acyl-CoA carboxylase, biotin carboxylase, biotin carboxyl carrier protein: Psed_5269, Psed_5275; acetyl-CoA/propionyl-CoA carboxylase carboxyl transferase subunit: Psed_0517; propionyl-CoA/long-chain acyl-CoA carboxylase carboxyl transferase subunit: Psed_5261; acyl-CoA carboxylase epsilon subunit: Psed_5262.
(2) (S)-Methylmalonyl-CoA => (R)-Methylmalonyl-CoA. (R)-Methylmalonyl-CoA <=> (S)-Methylmalonyl-CoA (R02765, EC 5.1.99.1). Catalysed by methylmalonyl-CoA/ethylmalonyl-CoA epimerase: Psed_1714.
(3) (R)-Methylmalonyl-CoA <=> Succinyl-CoA (R00833, EC 5.4.99.2). Catalysed by methylmalonyl-CoA mutase: Psed_3124, Psed_3125.

## Photorespiration (module M00532, partly present)
(1) D-Ribulose 1,5-bisphosphate => 2-Phosphoglycolate + 3-Phospho-D-glycerate. D-Ribulose 1,5-bisphosphate + Oxygen <=> 3-Phospho-D-glycerate + 2-Phosphoglycolate (R03140, EC 4.1.1.39). Catalysed by ribulose-bisphosphate carboxylase large chain: Psed_6249; ribulose-bisphosphate carboxylase small chain: Psed_6250.
(2) 2-Phosphoglycolate => Glycolate. 2-Phosphoglycolate + H2O <=> Glycolate + Orthophosphate (R01334, EC 3.1.3.18). Catalysed by phosphoglycolate phosphatase: Psed_2743, Psed_2092, Psed_2947.
(3) Glycolate + Oxygen <=> Glyoxylate + Hydrogen peroxide (R00475, EC 1.1.3.15). Catalysed by glycolate dehydrogenase FAD-linked subunit: Psed_4783, Psed_4788, Psed_2201, Psed_5022; glycolate dehydrogenase FAD-binding subunit: Psed_4784, Psed_4789; glycolate dehydrogenase iron-sulfur subunit: Psed_4785, Psed_4790.
(4) Hydrogen peroxide => Oxygen. 2 Hydrogen peroxide <=> Oxygen + 2 H2O (R00009, EC 1.11.1.6). Catalysed by catalase: Psed_4106.
(5) From the product of step 3: Glyoxylate + L-Glutamate => 2-Oxoglutarate + Glycine. Glycine + 2-Oxoglutarate <=> Glyoxylate + L-Glutamate (R00372, EC 2.6.1.44). Catalysed by alanine-glyoxylate transaminase / serine-glyoxylate transaminase / serine-pyruvate transaminase: Psed_1785.
* Alternative to step 5: Glyoxylate => Glycine. L-Alanine + Glyoxylate <=> Pyruvate + Glycine (R00369, EC 2.6.1.44). Catalysed by alanine-glyoxylate transaminase / serine-glyoxylate transaminase / serine-pyruvate transaminase: Psed_1785.
(6) Glycine => L-Serine. 5,10-Methylenetetrahydrofolate + Glycine + H2O <=> Tetrahydrofolate + L-Serine (R00945, EC 2.1.2.1). Catalysed by glycine hydroxymethyltransferase: Psed_1674, Psed_2550.
(7) L-Serine + Glyoxylate <=> Hydroxypyruvate + Glycine (R00588, EC 2.6.1.45). Catalysed by alanine-glyoxylate transaminase / serine-glyoxylate transaminase / serine-pyruvate transaminase: Psed_1785.
(8) Hydroxypyruvate => D-Glycerate. Reaction R01388 or R01392. No gene is listed for this step.
(9) D-Glycerate => 3-Phospho-D-glycerate. Reaction R01514. No gene is listed for this step.
(10) From the product of step 7: Glycine => Ammonia. Glycine + Tetrahydrofolate + NAD+ <=> 5,10-Methylenetetrahydrofolate + Ammonia + CO2 + NADH + H+ (R01221, EC 1.4.1.27). Catalysed by glycine cleavage system P protein (glycine dehydrogenase): Psed_2553, Psed_3163; dihydrolipoyl dehydrogenase: Psed_3308, Psed_4565; glycine cleavage system T protein (aminomethyltransferase): Psed_2552, Psed_3378; glycine cleavage system H protein: Psed_6230, Psed_2551, Psed_5580.

## Glyoxylate cycle (module M00012, partly present)
(1) Acetyl-CoA + Oxaloacetate <=> Citrate. Citrate + CoA <=> Acetyl-CoA + H2O + Oxaloacetate (R00351, EC 2.3.3.1). Catalysed by citrate synthase: Psed_0610, Psed_0613, Psed_6532.
(2) Citrate <=> cis-Aconitate. Citrate <=> cis-Aconitate + H2O (R01325, EC 4.2.1.3). Catalysed by aconitate hydratase: Psed_3377.
(3) cis-Aconitate <=> Isocitrate. Isocitrate <=> cis-Aconitate + H2O (R01900, EC 4.2.1.3). Catalysed by aconitate hydratase: Psed_3377.
(4) Isocitrate => Glyoxylate. Reaction R00479. No gene is listed for this step.
(5) Acetyl-CoA + Glyoxylate <=> (S)-Malate. (S)-Malate + CoA <=> Acetyl-CoA + H2O + Glyoxylate (R00472, EC 2.3.3.9). Catalysed by malate synthase: Psed_4782.
(6) (S)-Malate <=> Oxaloacetate. (S)-Malate + NAD+ <=> Oxaloacetate + NADH + H+ (R00342, EC 1.1.1.37). Catalysed by malate dehydrogenase: Psed_2085, Psed_2875.

## Further reactions
* Acetyl-CoA => Acetoacetyl-CoA. 2 Acetyl-CoA <=> CoA + Acetoacetyl-CoA (R00238, EC 2.3.1.9). Catalysed by acetyl-CoA C-acetyltransferase: Psed_1715, Psed_6174, Psed_0648, Psed_6148, Psed_0932, Psed_3737, Psed_6777, Psed_0260, Psed_5916.
* (2S)-Ethylmalonyl-CoA <=> (2R)-Ethylmalonyl-CoA (R09979, EC 5.1.99.1). Catalysed by methylmalonyl-CoA/ethylmalonyl-CoA epimerase: Psed_1714.
* (2R)-Ethylmalonyl-CoA <=> (2S)-Methylsuccinyl-CoA (R09292, EC 5.4.99.63). Catalysed by ethylmalonyl-CoA mutase: Psed_1691.
* Glyoxylate => 2-Hydroxy-3-oxopropanoate. 2 Glyoxylate <=> 2-Hydroxy-3-oxopropanoate + CO2 (R00013, EC 4.1.1.47). Catalysed by tartronate-semialdehyde synthase: Psed_3890.
* Formate <=> CO2. Formate + NAD+ <=> H+ + CO2 + NADH (R00519, EC 1.17.1.9). Catalysed by formate dehydrogenase major subunit: Psed_2418, Psed_3043; formate dehydrogenase iron-sulfur subunit: Psed_2417, Psed_3042; formate dehydrogenase subunit delta: Psed_3044; formate dehydrogenase subunit gamma: Psed_3041.
* 2-Oxoglutarate + Glyoxylate => 2-Hydroxy-3-oxoadipate. 2-Hydroxy-3-oxoadipate + CO2 <=> 2-Oxoglutarate + Glyoxylate (R00474, EC 2.2.1.5). Catalysed by multifunctional 2-oxoglutarate metabolism enzyme: Psed_5115.
* Glycolate => Glyoxylate. Glycolate + Acceptor <=> Glyoxylate + Reduced acceptor (R00476, EC 1.1.99.14). Catalysed by glycolate dehydrogenase FAD-linked subunit: Psed_4783, Psed_4788, Psed_2201, Psed_5022; glycolate dehydrogenase FAD-binding subunit: Psed_4784, Psed_4789; glycolate dehydrogenase iron-sulfur subunit: Psed_4785, Psed_4790.
* L-Glutamate => L-Glutamine. ATP + L-Glutamate + Ammonia <=> ADP + Orthophosphate + L-Glutamine (R00253, EC 6.3.1.2). Catalysed by glutamine synthetase: Psed_2546, Psed_3968, Psed_4917, Psed_4574.
* Hydroxypyruvate <=> 2-Hydroxy-3-oxopropanoate (R01394, EC 5.3.1.22). Catalysed by hydroxypyruvate isomerase: Psed_4949, Psed_3888.
* D-Glycerate <=> 2-Hydroxy-3-oxopropanoate. D-Glycerate + NAD+ <=> 2-Hydroxy-3-oxopropanoate + NADH + H+ (R01745, EC 1.1.1.60). Catalysed by 2-hydroxy-3-oxopropionate reductase: Psed_3889.
* D-Glycerate <=> 2-Hydroxy-3-oxopropanoate. D-Glycerate + NADP+ <=> 2-Hydroxy-3-oxopropanoate + NADPH + H+ (R01747, EC 1.1.1.60). Catalysed by 2-hydroxy-3-oxopropionate reductase: Psed_3889.
* D-Glycerate => 2-Phospho-D-glycerate. D-Glycerate + ATP <=> 2-Phospho-D-glycerate + ADP (R08572, EC 2.7.1.165). Catalysed by glycerate 2-kinase: Psed_4556, Psed_3891.
* Acetate => Acetyl-CoA. ATP + Acetate + CoA <=> AMP + Diphosphate + Acetyl-CoA (R00235, EC 6.2.1.1). Catalysed by acetyl-CoA synthetase: Psed_2717, Psed_0407, Psed_4795.
* N-Formylderivatives => Formate. Formamide + H2O <=> Formate + Ammonia (R00524, EC 3.5.1.49). Catalysed by formamidase: Psed_3049, Psed_3799, Psed_4884.
* N-Formylderivatives => Formate. 10-Formyltetrahydrofolate + H2O <=> Formate + Tetrahydrofolate (R00944, EC 3.5.1.10). Catalysed by formyltetrahydrofolate deformylase: Psed_0593, Psed_2100, Psed_4922.
* meso-Tartaric acid <=> 2-Hydroxy-3-oxosuccinate. meso-Tartaric acid + NAD+ <=> 2-Hydroxy-3-oxosuccinate + NADH + H+ (R02545, EC 1.1.1.93). Catalysed by tartrate dehydrogenase/decarboxylase / D-malate dehydrogenase: Psed_0695.
* (R,R)-Tartaric acid <=> 2-Hydroxy-3-oxosuccinate. (R,R)-Tartaric acid + NAD+ <=> 2-Hydroxy-3-oxosuccinate + NADH + H+ (R06180, EC 1.1.1.93). Catalysed by tartrate dehydrogenase/decarboxylase / D-malate dehydrogenase: Psed_0695.

## Compounds on the reference map, across all species
Oxygen; CO2; Ammonia; Pyruvate; Acetyl-CoA; L-Glutamate; 2-Oxoglutarate; Hydrogen peroxide; Acetate; Oxaloacetate; Glycine; Succinate; Glyoxylate; Formate; L-Glutamine; L-Serine; Succinyl-CoA; Propanoyl-CoA; Glycerone phosphate; Butanoyl-CoA; (S)-Malate; Citrate; Glycolate; Hydroxypyruvate; 3-Phospho-D-glycerate; Oxalate; D-Glycerate; Glycolaldehyde; Isocitrate; Oxalyl-CoA; Acetoacetyl-CoA; cis-Aconitate; meso-Tartaric acid; 2-Phospho-D-glycerate; (S)-Methylmalonyl-CoA; Formyl-CoA; Crotonoyl-CoA; Pentanoyl-CoA; (R,R)-Tartaric acid; Dihydroxyfumarate; 2-Phosphoglycolate; 4-Hydroxy-2-oxoglutarate; 2-Hydroxy-3-oxopropanoate; D-Ribulose 1,5-bisphosphate; (R)-Methylmalonyl-CoA; Ethylene glycol; Mesaconate; 3-Ethylmalate; 3-Oxalomalate; 3-Propylmalate; Formyl phosphate; 2-Hydroxy-3-oxoadipate; 2-Hydroxy-3-oxosuccinate; trans-2,3-Epoxysuccinate; (R)-3-Hydroxybutanoyl-CoA; L-threo-3-Methylaspartate; L-Malyl-CoA; L-erythro-3-Methylmalyl-CoA; 2-Methylfumaryl-CoA; N-Formylderivatives; (2S)-Ethylmalonyl-CoA; (2S)-Methylsuccinyl-CoA; (2R)-Ethylmalonyl-CoA; D-Ribulose 1-phosphate

## Modules complete in this genome
* Propanoyl-CoA metabolism, propanoyl-CoA => succinyl-CoA (M00741)
* Glycine cleavage system (M00621)

## Related pathways
* Glycolysis / Gluconeogenesis; Citrate cycle (TCA cycle); Pentose phosphate pathway; Ascorbate and aldarate metabolism; Fatty acid degradation; Purine metabolism; Alanine, aspartate and glutamate metabolism; Glycine, serine and threonine metabolism; Pyruvate metabolism; Carbon fixation by Calvin cycle; Vitamin B6 metabolism; Nitrogen metabolism
